Organism: Flaviaestuariibacter flavus. Proteins placed by automatic annotation (unreviewed entries).

Sub-pathway: glycine from L-threonine
Step 2 of 2: glycine C-acetyltransferase (EC 2.3.1.29). Genes: kbl (EPD60_03180, A0A4R1BN52)
  glycine + acetyl-CoA = (2S)-2-amino-3-oxobutanoate + CoA [RHEA:20736]

Pathway: L-threonine degradation via oxydo-reductase pathway (amino-acid degradation) in Flaviaestuariibacter flavus.
